Organism: Medicago truncatula
Source: MapMan bin assignment (PLAZA 5.0)

Genes assigned to this bin (3):
- Medtr7g091420
- Medtr7g091430
- Medtr8g072890

MapMan bin: Cell cycle organisation > mitosis and meiosis > chromatin condensation > condensin I/II complex > component CAP-C/SMC4
Identifier: 13.3.1.1.1
Parent bin: Cell cycle organisation > mitosis and meiosis > chromatin condensation > condensin I/II complex
